Benzoate degradation in Cronobacter turicensis (strain DSM 18703 / LMG 23827 / z3032)
Subsystem of Path2Models BMID000000141663, a genome-scale metabolic model of Cronobacter turicensis (strain DSM 18703 / LMG 23827 / z3032). It holds 11 reactions and 10 genes.
The model assigns no subsystems; reactions are grouped by the KEGG pathway of their KEGG reaction, so a group may be only a fragment of its pathway. Arrows are two-way because the pipeline did not curate directions.

- H2O + crotonoyl-CoA(4-) <=> (S)-3-hydroxybutanoyl-CoA(4-) in the intracellular. (S)-3-Hydroxybutanoyl-CoA hydro-lyase (EC 4.2.1.-, 4.2.1.116, 4.2.1.17, 4.2.1.55), encoded by CTU_02770 or CTU_29620.
- H(+) + acetoacetyl-CoA(4-) + NADPH <=> (S)-3-hydroxybutanoyl-CoA(4-) + NADP(+) in the intracellular. (S)-3-Hydroxybutanoyl-CoA:NADP+ oxidoreductase (EC 1.1.1.157, 1.1.1.35), encoded by CTU_02770 or CTU_29620.
- CoA + acetoacetyl-CoA(4-) <=> 2 acetyl-CoA(4-) in the intracellular. Acetyl-CoA:acetyl-CoA C-acetyltransferase (EC 2.3.1.16, 2.3.1.9), encoded by CTU_34080.
- CoA + 3-oxoadipyl-CoA(5-) <=> acetyl-CoA(4-) + succinyl-CoA(5-) in the intracellular. Succinyl-CoA:acetyl-CoA C-acyltransferase (EC 2.3.1.-, 2.3.1.16, 2.3.1.174), encoded by CTU_02760 or CTU_29630.
- H(+) + NADH(2-) + acetyl-CoA(4-) <=> CoA + acetaldehyde + NAD(+) in the intracellular. acetaldehyde:NAD+ oxidoreductase (CoA-acetylating) (EC 1.2.1.10), encoded by CTU_23840 or MetaCyc_GI0P_2442_MONOMER.
- H(+) + 2-(carboxylatomethyl)-5-oxo-2,5-dihydro-2-furoate(2-) <=> CO(2) + 5-oxo-4,5-dihydro-2-furylacetate in the intracellular. 4-Carboxymuconolactone carboxy-lyase (EC 4.1.1.44), encoded by CTU_31380.
- H2O + 5-oxo-4,5-dihydro-2-furylacetate <=> H(+) + 3-oxoadipate in the intracellular. 4-carboxymethylbut-3-en-4-olide enol-lactonohydrolase (EC 3.1.1.24), no gene assigned.
- 5-oxo-2,5-dihydro-2-furylacetate <=> 5-oxo-4,5-dihydro-2-furylacetate in the intracellular. 5-oxo-2,5-dihydrofuran-2-acetate delta3-delat2-isomerase (EC 5.3.3.4), no gene assigned.
- H(+) + cis,cis-muconate <=> 5-oxo-2,5-dihydro-2-furylacetate in the intracellular. 2,5-Dihydro-5-oxofuran-2-acetate lyase (decyclizing) (EC 5.5.1.1), encoded by MetaCyc_GI0P_2261_MONOMER.
- 2 H(+) + cis,cis-muconate <=> catechol + dioxygen in the intracellular. Catechol:oxygen 1,2-oxidoreductase(decyclizing) (EC 1.13.11.1), no gene assigned.
- (3E)-2-oxohex-3-enedioate <=> (3E)-2-oxohex-3-enedioate in the intracellular. R03966 (EC 5.3.2.-, 5.3.2.6), encoded by CTU_21130.